Tetrahydrofolate interconversion in Methyloglobulus morosus KoM1

Class: One-carbon metabolism. Proteins placed by automatic annotation (unreviewed entries).

Member: glycine hydroxymethyltransferase (EC 2.1.2.1). Genes: glyA (MGMO_79c00100, V5DXD4)
  (6R)-5,10-methylene-5,6,7,8-tetrahydrofolate + glycine + H2O = (6S)-5,6,7,8-tetrahydrofolate + L-serine [RHEA:15481]
Member: methylenetetrahydrofolate reductase (NADH) (EC 1.5.1.54); methylenetetrahydrofolate reductase [NAD(P)H] (EC 1.5.1.20). Genes: metF (MGMO_124c00060, V5DSA5)
  (6S)-5-methyl-5,6,7,8-tetrahydrofolate + NAD(+) = (6R)-5,10-methylene-5,6,7,8-tetrahydrofolate + NADH + H(+) [RHEA:19821]
Member: formate--tetrahydrofolate ligase (EC 6.3.4.3). Genes: fhs (MGMO_55c00020, V5DYT0)
  (6S)-5,6,7,8-tetrahydrofolate + formate + ATP = (6R)-10-formyltetrahydrofolate + ADP + phosphate [RHEA:20221]
